# Acinetobacter baumannii NCGM 237

Carbohydrate-active enzymes of this genome, by CAZy family (locus or protein name [GenBank protein]).
Taxonomy ID: 1401639
Lineage: cellular organisms; Bacteria; Pseudomonadati; Pseudomonadota; Gammaproteobacteria; Moraxellales; Moraxellaceae; Acinetobacter; Acinetobacter calcoaceticus/baumannii complex; Acinetobacter baumannii
Glycoside Hydrolases (GH) in 21 proteins; GlycosylTransferases (GT) in 23 proteins; Carbohydrate Esterases (CE) in 4 proteins; Carbohydrate-Binding Modules (CBM) in 5 proteins

GH3
  AB237_2974 (NagZ) [BAN88889.1]
GH23
  AB237_0435 [BAN86403.1]
  AB237_3269 [BAN89174.1]
  AB237_0754 [BAN86701.1]
  AB237_0751 [BAN86698.1]
  AB237_1415 [BAN87351.1]
  AB237_1898 [BAN87834.1]
  AB237_2420 [BAN88350.1]
GH23+CBM50+CBM50+CBM50+CBM50+CBM50+CBM50+CBM50+CBM50
  AB237_2394 [BAN88324.1]
GH24
  AB237_1893 [BAN87829.1]
GH25
  AB237_3260 [BAN89165.1]
GH103
  AB237_1121 (MltB) [BAN87062.1]
  AB237_3447 [BAN89340.1]
GH108
  AB237_2417 [BAN88347.1]
  AB237_2302 [BAN88235.1]
  AB237_0953 [BAN86898.1]
  AB237_1420 [BAN87356.1]
GHnc
  AB237_0842 [BAN86788.1]
  AB237_1120 [BAN87061.1]
GT2
  AB237_0786 [BAN86732.1]
  AB237_3383 [BAN89281.1]
  AB237_1244 [BAN87180.1]
  AB237_0517 [BAN86474.1]
  AB237_2549 (PgaC) [BAN88479.1]
  AB237_0879 [BAN86824.1]
GT4
  AB237_3386 [BAN89284.1]
  AB237_3028 [BAN88943.1]
  AB237_2972 [BAN88887.1]
  AB237_0518 [BAN86475.1]
  AB237_3384 [BAN89282.1]
GT19
  AB237_1829 (LpxB) [BAN87765.1]
GT20
  AB237_2695 (OtsA) [BAN88620.1]
GT25
  AB237_0519 [BAN86476.1]
GT28
  AB237_0148 (MurG) [BAN86128.1]
GT30
  AB237_0170 (KdtA) [BAN86150.1]
GT51
  AB237_1154 (MrcB) [BAN87094.1]
  AB237_2503 (MtgA) [BAN88433.1]
  AB237_0279 [BAN86251.1]
GT83
  AB237_0784 [BAN86730.1]
GT119
  AB237_1122 (RodA) [BAN87063.1]
  AB237_3203 (FtsW) [BAN89108.1]
GT129
  AB237_3385 [BAN89283.1]
CE4
  AB237_0136 [BAN86116.1]
  AB237_1243 [BAN87179.1]
CE4+GH153
  AB237_2550 (PgaB) [BAN88480.1]
CE11
  AB237_0154 (LpxC) [BAN86134.1]
CBM50
  AB237_2680 [BAN88605.1]
  AB237_0934 (NlpD) [BAN86879.1]
  AB237_3286 [BAN89186.1]
CBM50+GH19
  AB237_0123 [BAN86103.1]